One subsystem of AGORA2 Lagierella massiliensis CSUR P2012, a genome-scale metabolic model of Lagierella massiliensis CSUR P2012, version 2.01: 7 reactions and 3 genes.
Reactions are grouped by the subsystem they have in other AGORA2 strains.

reaction | equation | compartment | EC | gene rule | PMID
pyruvate carboxylase | ATP + Bicarbonate + Pyruvate => ADP + H+ + Oxaloacetate + phosphate | cytoplasm | 6.4.1.1 | BN2746_RS01105 | -
fumarate reductase | Fumarate + Menaquinol 8 => Menaquinone 8 + Succinate | cytoplasm | 1.3.99.1 | BN2746_RS03565 | -
succinate dehydrogenase | FAD + Succinate <=> FADH2 + Fumarate | cytoplasm | 1.3.5.2 | BN2746_RS03565 | -
fumarate reductase | 2-Demethylmenaquinol 8 + Fumarate => 2-Demethylmenaquinone 8 + Succinate | cytoplasm | 1.3.99.1 | BN2746_RS03565 | -
succinate dehydrogenase (irreversible) | Ubiquinone-8 + Succinate => Fumarate + Ubiquinol-8 | cytoplasm | 1.3.5.2 | BN2746_RS03565 | -
fumarate reductase | Fumarate + Ubiquinol-8 => Ubiquinone-8 + Succinate | cytoplasm | 1.3.99.1 | - | -
Fumarase | Fumarate + H2O <=> L-malate | cytoplasm | 4.2.1.2 | BN2746_RS01070 | -

Subsystem: Citric acid cycle